Phytohormone action > strigolactone > biosynthesis > carotenoid cleavage dioxygenase (CCD7)
Brassica oleracea, MapMan bin assignment (PLAZA 5.0)

Identifier: 11.9.1.2
Parent bin: Phytohormone action > strigolactone > biosynthesis

Genes assigned to this bin (1):
- BolC4t28641H
